Carbon fixation pathways in prokaryotes - Anaerobacillus isosaccharinicus
KEGG pathway aia00720
Organism: Anaerobacillus isosaccharinicus (Prokaryotes > Bacteria > Bacilli > Anaerobacillus)
Genes are placed on KEGG's reference pathway by orthology. The organism may not use every step.
Class: Metabolism > Energy metabolism

Phosphate acetyltransferase-acetate kinase pathway, acetyl-CoA => acetate (module M00579, complete in this genome)
Step 1: Acetyl-CoA <=> Acetyl phosphate. Acetyl-CoA + Orthophosphate <=> CoA + Acetyl phosphate (R00230, EC 2.3.1.8). Catalysed by phosphate acetyltransferase: pta (AWH56_006565).
Step 2: Acetyl phosphate <=> Acetate. ATP + Acetate <=> ADP + Acetyl phosphate (R00315, EC 2.7.2.1). Catalysed by acetate kinase: AWH56_014135.

Reductive citrate cycle (Arnon-Buchanan cycle) (module M00173, partly present)
Step 1: Acetyl-CoA => Pyruvate. 2 Reduced ferredoxin + Acetyl-CoA + CO2 + 2 H+ <=> 2 Oxidized ferredoxin + Pyruvate + CoA (R01196, EC 1.2.7.1, 1.2.7.11). Catalysed by pyruvate ferredoxin oxidoreductase alpha subunit: AWH56_019265; pyruvate ferredoxin oxidoreductase gamma subunit: AWH56_019270; 2-oxoglutarate/2-oxoacid ferredoxin oxidoreductase subunit alpha: AWH56_017715, AWH56_025115; 2-oxoglutarate/2-oxoacid ferredoxin oxidoreductase subunit beta: AWH56_017720, AWH56_025110.
Step 2: Pyruvate => Phosphoenolpyruvate. ATP + Pyruvate + H2O <=> AMP + Phosphoenolpyruvate + Orthophosphate (R00199, EC 2.7.9.2). Catalysed by pyruvate, water dikinase: ppsA (AWH56_024230).
Step 3: Phosphoenolpyruvate => Oxaloacetate. Reaction R00345. No gene is listed for this step.
- Alternative to steps 2-3: Pyruvate => Oxaloacetate. ATP + Pyruvate + HCO3- <=> ADP + Orthophosphate + Oxaloacetate (R00344, EC 6.4.1.1). Catalysed by pyruvate carboxylase: pyc (AWH56_016565).
Step 4: Oxaloacetate => (S)-Malate. (S)-Malate + NAD+ <=> Oxaloacetate + NADH + H+ (R00342, EC 1.1.1.37). Catalysed by malate dehydrogenase: mdh (AWH56_014310).
Step 5: (S)-Malate <=> Fumarate. (S)-Malate <=> Fumarate + H2O (R01082, EC 4.2.1.2). Catalysed by fumarate hydratase, class I: AWH56_010495; fumarate hydratase, class II: fumC (AWH56_024170).
Step 6: Fumarate <=> Succinate. Quinone + Succinate <=> Hydroquinone + Fumarate (R02164, EC 1.3.5.1). Catalysed by succinate dehydrogenase flavoprotein subunit: sdhA (AWH56_014600); succinate dehydrogenase iron-sulfur subunit: sdhB (AWH56_014605); succinate dehydrogenase cytochrome b subunit: AWH56_014595.
Step 7: Succinate => Succinyl-CoA. ATP + Succinate + CoA <=> ADP + Orthophosphate + Succinyl-CoA (R00405, EC 6.2.1.5). Catalysed by succinyl-CoA synthetase alpha subunit: sucD (AWH56_017235); succinyl-CoA synthetase beta subunit: sucC (AWH56_017230).
Step 8: Succinyl-CoA => 2-Oxoglutarate. 2 Reduced ferredoxin + Succinyl-CoA + CO2 + 2 H+ <=> 2 Oxidized ferredoxin + 2-Oxoglutarate + CoA (R01197, EC 1.2.7.11, 1.2.7.3). Catalysed by 2-oxoglutarate/2-oxoacid ferredoxin oxidoreductase subunit alpha: AWH56_017715, AWH56_025115; 2-oxoglutarate/2-oxoacid ferredoxin oxidoreductase subunit beta: AWH56_017720, AWH56_025110; 2-oxoglutarate ferredoxin oxidoreductase subunit delta: AWH56_025120; 2-oxoglutarate ferredoxin oxidoreductase subunit gamma: AWH56_025105.
Step 9: 2-Oxoglutarate => Isocitrate. Isocitrate + NADP+ <=> 2-Oxoglutarate + CO2 + NADPH + H+ (R00267, EC 1.1.1.42). Catalysed by isocitrate dehydrogenase: icd (AWH56_014305), AWH56_023050.
Step 10: Isocitrate => cis-Aconitate. Isocitrate <=> cis-Aconitate + H2O (R01900, EC 4.2.1.3). Catalysed by aconitate hydratase A / 2-methylisocitrate dehydratase: acnA (AWH56_019015).
Step 11: cis-Aconitate => Citrate. Citrate <=> cis-Aconitate + H2O (R01325, EC 4.2.1.3). Catalysed by aconitate hydratase A / 2-methylisocitrate dehydratase: acnA.
Step 12: Citrate => (3S)-Citryl-CoA. Reaction R01322. No gene is listed for this step.
Step 13: (3S)-Citryl-CoA => Oxaloacetate + Acetyl-CoA. Reaction R00354. No gene is listed for this step.

Further reactions
- Acetyl-CoA => Malonyl-CoA. ATP + Acetyl-CoA + HCO3- <=> ADP + Orthophosphate + Malonyl-CoA (R00742, EC 6.4.1.2). Catalysed by acetyl-CoA carboxylase, biotin carboxylase subunit: AWH56_000745, accC (AWH56_015150), accC (AWH56_026100); acetyl-CoA carboxylase carboxyl transferase subunit alpha: accA (AWH56_014265); acetyl-CoA carboxylase carboxyl transferase subunit beta: accD (AWH56_014260); acetyl-CoA carboxylase biotin carboxyl carrier protein: AWH56_000740, accB (AWH56_015160), accB (AWH56_026105).
- (S)-Methylmalonyl-CoA => (R)-Methylmalonyl-CoA. (R)-Methylmalonyl-CoA <=> (S)-Methylmalonyl-CoA (R02765, EC 5.1.99.1). Catalysed by methylmalonyl-CoA/ethylmalonyl-CoA epimerase: mce (AWH56_020525), mce (AWH56_025865).
- (R)-Methylmalonyl-CoA <=> Succinyl-CoA (R00833, EC 5.4.99.2). Catalysed by methylmalonyl-CoA mutase: AWH56_015170, scpA (AWH56_015175).
- Acetoacetyl-CoA => Acetyl-CoA. 2 Acetyl-CoA <=> CoA + Acetoacetyl-CoA (R00238, EC 2.3.1.9). Catalysed by acetyl-CoA C-acetyltransferase: AWH56_006475, AWH56_019535.
- Formate + Tetrahydrofolate => 10-Formyltetrahydrofolate. Tetrahydrofolate + Formate + ATP <=> ADP + Orthophosphate + 10-Formyltetrahydrofolate (R00943, EC 6.3.4.3). Catalysed by formate--tetrahydrofolate ligase: AWH56_025100.
- 10-Formyltetrahydrofolate => 5,10-Methenyltetrahydrofolate. 5,10-Methenyltetrahydrofolate + H2O <=> 10-Formyltetrahydrofolate + H+ (R01655, EC 3.5.4.9). Catalysed by methylenetetrahydrofolate dehydrogenase (NADP+) / methenyltetrahydrofolate cyclohydrolase: folD (AWH56_026085).
- 5,10-Methenyltetrahydrofolate => 5,10-Methylenetetrahydrofolate. 5,10-Methylenetetrahydrofolate + NADP+ <=> 5,10-Methenyltetrahydrofolate + NADPH (R01220, EC 1.5.1.5). Catalysed by methylenetetrahydrofolate dehydrogenase (NADP+) / methenyltetrahydrofolate cyclohydrolase: folD.
- Acetate => Acetyl-CoA. ATP + Acetate + CoA <=> AMP + Diphosphate + Acetyl-CoA (R00235, EC 6.2.1.1). Catalysed by acetyl-CoA synthetase: acsA (AWH56_014035), mbcS (AWH56_014095).

Modules complete in this genome
- Phosphate acetyltransferase-acetate kinase pathway, acetyl-CoA => acetate (M00579)
